MapMan bin: Cell wall organisation > hemicellulose > xyloglucan > biosynthesis > 1,4-beta-glucan synthase (CSLC)
Species: Zea mays
Database: MapMan bin assignment (PLAZA 5.0)
Identifier: 21.2.1.1.1
Parent bin: Cell wall organisation > hemicellulose > xyloglucan > biosynthesis

Genes assigned to this bin (8):
- LOC103641084 (probable xyloglucan glycosyltransferase 3)
- LOC103630593 (probable xyloglucan glycosyltransferase 7)
- LOC103636615 (probable xyloglucan glycosyltransferase 1)
- LOC100273418 (uncharacterized LOC100273418)
- LOC103644075 (probable xyloglucan glycosyltransferase 9)
- LOC100194288 (putative xyloglucan glycosyltransferase 8)
- LOC103625842 (probable xyloglucan glycosyltransferase 9)
- LOC100383102 (putative xyloglucan glycosyltransferase 12)
